AMP biosynthesis via de novo pathway in Penicillium camemberti FM 013

Class: Purine metabolism. Proteins placed by automatic annotation (unreviewed entries).

Sub-pathway: AMP from IMP
Step 1 of 2: adenylosuccinate synthase (EC 6.3.4.4). Genes: PCAMFM013_S038g000060 (A0A0G4PTA0)
  IMP + L-aspartate + GTP = N(6)-(1,2-dicarboxyethyl)-AMP + GDP + phosphate + 2 H(+) [RHEA:15753]
Step 2 of 2: adenylosuccinate lyase (EC 4.3.2.2). Genes: PCAMFM013_S006g000129 (A0A0G4P5N6)
  (2S)-2-[5-amino-1-(5-phospho-beta-D-ribosyl)imidazole-4-carboxamido]succinate = 5-amino-1-(5-phospho-beta-D-ribosyl)imidazole-4-carboxamide + fumarate [RHEA:23920]
  N(6)-(1,2-dicarboxyethyl)-AMP = fumarate + AMP [RHEA:16853]
